Organism: Boechera stricta
Source: BstrictaCyc enzyme list, placed on PMN pathways by enzyme name (computationally predicted pathway/genome database)

Reactions in order:
1. L-aspartate + IMP + GTP => adenylosuccinate + phosphate + GDP + 2 H+ (EC 6.3.4.4)
   enzyme: adenylosuccinate synthetase, encoded by Bostr.20903s0013
2. adenylosuccinate => AMP + fumarate (EC 4.3.2.2)
   enzyme: adenylosuccinate lyase, encoded by Bostr.30275s0318
3. ATP + AMP <=> 2 ADP (EC 2.7.4.3)
   enzyme: adenylate kinase, encoded by Bostr.12587s0002, Bostr.15774s0184, Bostr.0568s0470, Bostr.23794s0147, Bostr.23794s0359, Bostr.29044s0094, Bostr.26833s0205, Bostr.1460s0029

Genes (10): Bostr.20903s0013, Bostr.30275s0318, Bostr.12587s0002, Bostr.15774s0184, Bostr.0568s0470, Bostr.23794s0147, Bostr.23794s0359, Bostr.29044s0094, Bostr.26833s0205, Bostr.1460s0029

The pathway described above is: adenosine ribonucleotides de novo biosynthesis

Identifier: PWY-7219
Pathway class: Purine Riboucleotide De Novo Biosynthesis
Part of: superpathway of purine nucleotides de novo biosynthesis I; superpathway of adenosine nucleotides de novo biosynthesis I
Linked pathways: IMP -> Inosine-5'-phosphate Biosynthesis; L-aspartate -> L-aspartate biosynthesis; ADP -> ATP biosynthesis -> adenosine deoxyribonucleotides de novo biosynthesis I
Evidence in the reference record: experimental

Summary (from the reference record of this pathway):
The first purine nucleotide that is synthesized de novo is IMP (IMP). IMP is converted to adenylo-succinate by the enzyme adenylosuccinate synthetase, and the later is converted to the first adenosine nucleotide, AMP (AMP), by the action of adenylosuccinate lyase. AMP is phosphorylated to ADP and subsequently to ATP. The first reaction is catalyzed by adenylate kinase. Reactions that convert ADP to ATP are numerous and found in multiple pathways, including fueling pathways such as anaerobic respiration, TCA-cycle based aerobic respiration, fermentation, and glycolysis. However, a major source for this conversion is the ATP synthase complex, which is membrane bound and utilizes the proton gradient across membranes to phosphorylate ADP. This is the reaction depicted in this pathway. ADP can also be converted to the deoxy form. In bacterial systems genetic studies indicate that the majority of de novo purine biosynthetic genes are unlinked but may act as a single unit of regulation controlled by the `purR' repressor protein [PMID 2404765].
